Isopentenyl diphosphate biosynthesis via DXP pathway in Oceanimonas doudoroffii

Class: Isoprenoid biosynthesis. Proteins placed by automatic annotation (unreviewed entries).

Sub-pathway: isopentenyl diphosphate from 1-deoxy-D-xylulose 5-phosphate
Step 1 of 6: 1-deoxy-D-xylulose-5-phosphate reductoisomerase (EC 1.1.1.267). Genes: dxr (B6S08_10435, A0A233REP1)
  2-C-methyl-D-erythritol 4-phosphate + NADP(+) = 1-deoxy-D-xylulose 5-phosphate + NADPH + H(+) [RHEA:13717]
Step 2 of 6: 2-C-methyl-D-erythritol 4-phosphate cytidylyltransferase (EC 2.7.7.60). Genes: ispD (B6S08_08685, A0A233RJH6)
  2-C-methyl-D-erythritol 4-phosphate + CTP + H(+) = 4-CDP-2-C-methyl-D-erythritol + diphosphate [RHEA:13429]
Step 3 of 6: 4-(cytidine 5'-diphospho)-2-C-methyl-D-erythritol kinase (EC 2.7.1.148). Genes: ispE (B6S08_09740, A0A233REW9)
  4-CDP-2-C-methyl-D-erythritol + ATP = 4-CDP-2-C-methyl-D-erythritol 2-phosphate + ADP + H(+) [RHEA:18437]
Step 4 of 6: 2-C-methyl-D-erythritol 2,4-cyclodiphosphate synthase (EC 4.6.1.12). Genes: ispF (B6S08_08680, A0A233RJH3)
  4-CDP-2-C-methyl-D-erythritol 2-phosphate = 2-C-methyl-D-erythritol 2,4-cyclic diphosphate + CMP [RHEA:23864]
Step 5 of 6: (E)-4-hydroxy-3-methylbut-2-enyl-diphosphate synthase (flavodoxin) (EC 1.17.7.3). Genes: ispG (B6S08_10085, A0A233REG9)
  (2E)-4-hydroxy-3-methylbut-2-enyl diphosphate + oxidized [flavodoxin] + H2O + 2 H(+) = 2-C-methyl-D-erythritol 2,4-cyclic diphosphate + reduced [flavodoxin] [RHEA:43604]
Step 6 of 6: 4-hydroxy-3-methylbut-2-enyl diphosphate reductase (EC 1.17.7.4). Genes: ispH (B6S08_13455, A0A233RCF3)
  dimethylallyl diphosphate + 2 oxidized [2Fe-2S]-[ferredoxin] + H2O = (2E)-4-hydroxy-3-methylbut-2-enyl diphosphate + 2 reduced [2Fe-2S]-[ferredoxin] + 2 H(+) [RHEA:24825]
  isopentenyl diphosphate + 2 oxidized [2Fe-2S]-[ferredoxin] + H2O = (2E)-4-hydroxy-3-methylbut-2-enyl diphosphate + 2 reduced [2Fe-2S]-[ferredoxin] + 2 H(+) [RHEA:24488]
